Galactose metabolism in Algoriphagus kandeliae

Class: Carbohydrate metabolism. Proteins placed by automatic annotation (unreviewed entries).

Member: galactokinase (EC 2.7.1.6). Genes: galK (E4S40_12915, A0A4Y9QKE3)
  alpha-D-galactose + ATP = alpha-D-galactose 1-phosphate + ADP + H(+) [RHEA:13553]
Member: UDP-glucose 4-epimerase (EC 5.1.3.2). Genes: galE (E4S40_08680, A0A4Y9QSJ9)
  UDP-alpha-D-glucose = UDP-alpha-D-galactose [RHEA:22168]
